Hydrogen sulfide biosynthesis in Pseudidiomarina aquimaris

Class: Sulfur metabolism. Proteins placed by automatic annotation (unreviewed entries).

Sub-pathway: sulfite from sulfate
Step 1 of 3: sulfate adenylyltransferase (EC 2.7.7.4). Genes: cysD (CWE21_10560, A0A432XD38)
  sulfate + ATP + H(+) = adenosine 5'-phosphosulfate + diphosphate [RHEA:18133]
Step 1 of 3: sulfate adenylyltransferase (EC 2.7.7.4); adenylyl-sulfate kinase (EC 2.7.1.25). Genes: cysC (CWE21_10565, A0A432XCX4)
  sulfate + ATP + H(+) = adenosine 5'-phosphosulfate + diphosphate [RHEA:18133]
  adenosine 5'-phosphosulfate + ATP = 3'-phosphoadenylyl sulfate + ADP + H(+) [RHEA:24152]
